Peptidoglycan biosynthesis in Paenibacillus typhae

Class: Cell wall biogenesis. Proteins placed by automatic annotation (unreviewed entries).

Member: D-alanine--D-alanine ligase (EC 6.3.2.4). Genes: ddl (SAMN05216192_11572, A0A1G8SVW2), ddl (SAMN05216192_15411, A0A1G9EM49)
  2 D-alanine + ATP = D-alanyl-D-alanine + ADP + phosphate + H(+) [RHEA:11224]
Member: UDP-N-acetylmuramate dehydrogenase (EC 1.3.1.98). Genes: murB (SAMN05216192_102220, A0A1G8GWC2)
  UDP-N-acetyl-alpha-D-muramate + NADP(+) = UDP-N-acetyl-3-O-(1-carboxyvinyl)-alpha-D-glucosamine + NADPH + H(+) [RHEA:12248]
Member: glutamate racemase (EC 5.1.1.3). Genes: murI (SAMN05216192_10149, A0A1G8EWG3), murI (SAMN05216192_102162, A0A1G8GPV9)
  L-glutamate = D-glutamate [RHEA:12813]
Member: UDP-N-acetylmuramoyl-L-alanine--D-glutamate ligase (EC 6.3.2.9). Genes: murD (SAMN05216192_10321, A0A1G8HSX0)
  UDP-N-acetyl-alpha-D-muramoyl-L-alanine + D-glutamate + ATP = UDP-N-acetyl-alpha-D-muramoyl-L-alanyl-D-glutamate + ADP + phosphate + H(+) [RHEA:16429]
Member: UDP-N-acetylglucosamine 1-carboxyvinyltransferase (EC 2.5.1.7). Genes: murA (SAMN05216192_10318, A0A1G8HSV8), murA (SAMN05216192_10864, A0A1G8N7Q4), murA (SAMN05216192_14945, A0A1G9DS32)
  phosphoenolpyruvate + UDP-N-acetyl-alpha-D-glucosamine = UDP-N-acetyl-3-O-(1-carboxyvinyl)-alpha-D-glucosamine + phosphate [RHEA:18681]
Member: UDP-N-acetylmuramate--L-alanine ligase (EC 6.3.2.8). Genes: murC (SAMN05216192_14130, A0A1G9BRK2)
  UDP-N-acetyl-alpha-D-muramate + L-alanine + ATP = UDP-N-acetyl-alpha-D-muramoyl-L-alanine + ADP + phosphate + H(+) [RHEA:23372]
Member: UDP-N-acetylmuramoyl-L-alanyl-D-glutamate--2,6-diaminopimelate ligase (EC 6.3.2.13). Genes: murE (SAMN05216192_10324, A0A1G8HT49)
  UDP-N-acetyl-alpha-D-muramoyl-L-alanyl-D-glutamate + meso-2,6-diaminopimelate + ATP = UDP-N-acetyl-alpha-D-muramoyl-L-alanyl-gamma-D-glutamyl-meso-2,6-diaminopimelate + ADP + phosphate + H(+) [RHEA:23676]
Member: UDP-N-acetylmuramoyl-tripeptide--D-alanyl-D-alanine ligase (EC 6.3.2.10). Genes: murF (SAMN05216192_10323, A0A1G8HT54)
  D-alanyl-D-alanine + UDP-N-acetyl-alpha-D-muramoyl-L-alanyl-gamma-D-glutamyl-meso-2,6-diaminopimelate + ATP = UDP-N-acetyl-alpha-D-muramoyl-L-alanyl-gamma-D-glutamyl-meso-2,6-diaminopimeloyl-D-alanyl-D-alanine + ADP + phosphate + H(+) [RHEA:28374]
Member: phospho-N-acetylmuramoyl-pentapeptide-transferase (EC 2.7.8.13). Genes: mraY (SAMN05216192_10322, A0A1G8HSX7)
  UDP-N-acetyl-alpha-D-muramoyl-L-alanyl-gamma-D-glutamyl-meso-2,6-diaminopimeloyl-D-alanyl-D-alanine + di-trans,octa-cis-undecaprenyl phosphate = di-trans,octa-cis-undecaprenyl diphospho-N-acetyl-alpha-D-muramoyl-L-alanyl-D-glutamyl-meso-2,6-diaminopimeloyl-D-alanyl-D-alanine + UMP [RHEA:28386]
Member: undecaprenyldiphospho-muramoylpentapeptide beta-N-acetylglucosaminyltransferase (EC 2.4.1.227). Genes: murG (SAMN05216192_10319, A0A1G8HSZ6)
  di-trans,octa-cis-undecaprenyl diphospho-N-acetyl-alpha-D-muramoyl-L-alanyl-D-glutamyl-meso-2,6-diaminopimeloyl-D-alanyl-D-alanine + UDP-N-acetyl-alpha-D-glucosamine = di-trans,octa-cis-undecaprenyl diphospho-[N-acetyl-alpha-D-glucosaminyl-(1->4)]-N-acetyl-alpha-D-muramoyl-L-alanyl-D-glutamyl-meso-2,6-diaminopimeloyl-D-alanyl-D-alanine + UDP + H(+) [RHEA:31227]
Other members. Genes: SAMN05216192_101108 (A0A1G8F2N4), SAMN05216192_102332 (A0A1G8H7G3), SAMN05216192_11767 (A0A1G8TT41), amj (SAMN05216192_13937, A0A1G9B7T8), SAMN05216192_1494 (A0A1G9DNH5), SAMN05216192_15044 (A0A1G9DZY0)
